# Pyruvate metabolism - Jeotgalibacillus malaysiensis
KEGG pathway jeo00620
Organism: Jeotgalibacillus malaysiensis (Prokaryotes > Bacteria > Bacilli > Jeotgalibacillus)
Projected from a reference pathway through KEGG orthologs, so not all of it need apply to this organism.
Class: Metabolism > Carbohydrate metabolism

## Pyruvate oxidation, pyruvate => acetyl-CoA (module M00307, complete in this genome)
1) Pyruvate + Thiamin diphosphate => 2-(alpha-Hydroxyethyl)thiamine diphosphate. Pyruvate + Thiamin diphosphate <=> 2-(alpha-Hydroxyethyl)thiamine diphosphate + CO2 (R00014, EC 1.2.4.1). Catalysed by pyruvate dehydrogenase E1 component subunit alpha: JMA_15210; pyruvate dehydrogenase E1 component subunit beta: JMA_15220.
2) 2-(alpha-Hydroxyethyl)thiamine diphosphate + Enzyme N6-(lipoyl)lysine <=> [Dihydrolipoyllysine-residue acetyltransferase] S-acetyldihydrolipoyllysine + Thiamin diphosphate (R03270, EC 1.2.4.1). Catalysed by pyruvate dehydrogenase E1 component subunit alpha: JMA_15210; pyruvate dehydrogenase E1 component subunit beta: JMA_15220.
3) [Dihydrolipoyllysine-residue acetyltransferase] S-acetyldihydrolipoyllysine <=> Acetyl-CoA + Enzyme N6-(dihydrolipoyl)lysine. Acetyl-CoA + Enzyme N6-(dihydrolipoyl)lysine <=> CoA + [Dihydrolipoyllysine-residue acetyltransferase] S-acetyldihydrolipoyllysine (R02569, EC 2.3.1.12). Catalysed by pyruvate dehydrogenase E2 component (dihydrolipoyllysine-residue acetyltransferase): JMA_09040, JMA_15230.
* Alternative to steps 1-3: Pyruvate => Acetyl-CoA. Pyruvate + CoA + NAD+ <=> Acetyl-CoA + CO2 + NADH + H+ (R00209, EC 1.2.1.104). Catalysed by pyruvate dehydrogenase E1 component subunit alpha: JMA_15210; pyruvate dehydrogenase E1 component subunit beta: JMA_15220; dihydrolipoyl dehydrogenase: JMA_20790, JMA_09050, JMA_15240; pyruvate dehydrogenase E2 component (dihydrolipoyllysine-residue acetyltransferase): JMA_09040, JMA_15230. Alternatively: 2 Reduced ferredoxin + Acetyl-CoA + CO2 + 2 H+ <=> 2 Oxidized ferredoxin + Pyruvate + CoA (R01196, EC 1.2.7.11). Catalysed by 2-oxoglutarate/2-oxoacid ferredoxin oxidoreductase subunit alpha: JMA_17570; 2-oxoglutarate/2-oxoacid ferredoxin oxidoreductase subunit beta: JMA_17580.
4) Enzyme N6-(dihydrolipoyl)lysine <=> Enzyme N6-(lipoyl)lysine. Enzyme N6-(dihydrolipoyl)lysine + NAD+ <=> Enzyme N6-(lipoyl)lysine + NADH + H+ (R07618, EC 1.8.1.4). Catalysed by dihydrolipoyl dehydrogenase: JMA_20790, JMA_09050, JMA_15240.

## Phosphate acetyltransferase-acetate kinase pathway, acetyl-CoA => acetate (module M00579, complete in this genome)
1) Acetyl-CoA <=> Acetyl phosphate. Acetyl-CoA + Orthophosphate <=> CoA + Acetyl phosphate (R00230, EC 2.3.1.8). Catalysed by phosphate acetyltransferase: JMA_31050.
2) Acetyl phosphate <=> Acetate. ATP + Acetate <=> ADP + Acetyl phosphate (R00315, EC 2.7.2.1). Catalysed by acetate kinase: JMA_24470.

## Further reactions
* Oxaloacetate <=> (S)-Malate. (S)-Malate + NAD+ <=> Oxaloacetate + NADH + H+ (R00342, EC 1.1.1.37). Catalysed by malate dehydrogenase: JMA_24220.
* Phosphoenolpyruvate => Pyruvate. ATP + Pyruvate <=> ADP + Phosphoenolpyruvate (R00200, EC 2.7.1.40). Catalysed by pyruvate kinase: JMA_24280.
* Acetate <=> Acetyl adenylate. ATP + Acetate <=> Diphosphate + Acetyl adenylate (R00316, EC 6.2.1.1). Catalysed by acetyl-CoA synthetase: JMA_05710, JMA_24850.
* Acetyl adenylate <=> Acetyl-CoA. Acetyl adenylate + CoA <=> AMP + Acetyl-CoA (R00236, EC 6.2.1.1). Catalysed by acetyl-CoA synthetase: JMA_05710, JMA_24850.
* Acetyl-CoA => Acetoacetyl-CoA. 2 Acetyl-CoA <=> CoA + Acetoacetyl-CoA (R00238, EC 2.3.1.9). Catalysed by acetyl-CoA C-acetyltransferase: JMA_30590.
* Acetyl-CoA => (S)-Malate. (S)-Malate + CoA <=> Acetyl-CoA + H2O + Glyoxylate (R00472, EC 2.3.3.9). Catalysed by malate synthase: JMA_33620.
* (S)-Malate <=> Pyruvate. (S)-Malate + NAD+ <=> Pyruvate + CO2 + NADH + H+ (R00214, EC 1.1.1.38). Catalysed by malate dehydrogenase (oxaloacetate-decarboxylating): JMA_36140, JMA_24330.
* Pyruvate => Oxaloacetate. ATP + Pyruvate + HCO3- <=> ADP + Orthophosphate + Oxaloacetate (R00344, EC 6.4.1.1). Catalysed by pyruvate carboxylase: JMA_15500.
* Acetyl-CoA => Malonyl-CoA. ATP + Acetyl-CoA + HCO3- <=> ADP + Orthophosphate + Malonyl-CoA (R00742, EC 6.4.1.2). Catalysed by acetyl-CoA carboxylase, biotin carboxylase subunit: JMA_21020, JMA_15820; acetyl-CoA carboxylase carboxyl transferase subunit alpha: JMA_24300; acetyl-CoA carboxylase carboxyl transferase subunit beta: JMA_24310; acetyl-CoA carboxylase biotin carboxyl carrier protein: JMA_21030, JMA_15830.
* Acetyl-CoA => alpha-Isopropylmalate. alpha-Isopropylmalate + CoA <=> Acetyl-CoA + 3-Methyl-2-oxobutanoic acid + H2O (R01213, EC 2.3.3.13). Catalysed by 2-isopropylmalate synthase: JMA_15400.
* (R)-Lactate => Pyruvate. (R)-Lactate + 2 Ferricytochrome c <=> Pyruvate + 2 Ferrocytochrome c + 2 H+ (R00197, EC 1.1.2.4). Catalysed by D-lactate dehydrogenase (cytochrome): JMA_02790.
* Oxaloacetate <=> Phosphoenolpyruvate. ATP + Oxaloacetate <=> ADP + Phosphoenolpyruvate + CO2 (R00341, EC 4.1.1.49). Catalysed by phosphoenolpyruvate carboxykinase (ATP): JMA_25360.
* Phosphoenolpyruvate => Pyruvate. Nucleoside triphosphate + Pyruvate <=> NDP + Phosphoenolpyruvate (R02320, EC 2.7.1.40). Catalysed by pyruvate kinase: JMA_24280.
* (S)-Malate <=> Fumarate. (S)-Malate <=> Fumarate + H2O (R01082, EC 4.2.1.2). Catalysed by fumarate hydratase, class I: JMA_12470; fumarate hydratase, class II: JMA_13220.
* (S)-Malate <=> Oxaloacetate. (S)-Malate + FAD <=> Oxaloacetate + FADH2 (R01257, EC 1.1.5.4). Catalysed by malate dehydrogenase (quinone): JMA_35120.
* (S)-Lactate <=> Pyruvate. (S)-Lactate + NAD+ <=> Pyruvate + NADH + H+ (R00703, EC 1.1.1.27). Catalysed by L-lactate dehydrogenase: JMA_33470.
* Ethanol <=> Acetaldehyde. Ethanol + NADP+ <=> Acetaldehyde + NADPH + H+ (R00746, EC 1.1.1.2). Catalysed by alcohol dehydrogenase (NADP+): JMA_36020.
* Acetaldehyde <=> Acetate. Acetaldehyde + NAD+ + H2O <=> Acetate + NADH + H+ (R00710, EC 1.2.1.3). Catalysed by aldehyde dehydrogenase (NAD+): JMA_12520.
* Acetaldehyde <=> Acetate. Acetaldehyde + NADP+ + H2O <=> Acetate + NADPH + H+ (R00711, EC 1.2.1.-). Catalysed by aldehyde dehydrogenase: JMA_17610.
* Ethanol <=> Acetaldehyde. Ethanol + NAD+ <=> Acetaldehyde + NADH + H+ (R00754, EC 1.1.1.1). Catalysed by S-(hydroxymethyl)glutathione dehydrogenase / alcohol dehydrogenase: JMA_32360.
* (R)-S-Lactoylglutathione => (R)-Lactate. (R)-S-Lactoylglutathione + H2O <=> Glutathione + (R)-Lactate (R01736, EC 3.1.2.6). Catalysed by hydroxyacylglutathione hydrolase: JMA_07610, JMA_21330.
* Methylglyoxal => Pyruvate. Methylglyoxal + NAD+ + H2O <=> Pyruvate + NADH + H+ (R00203, EC 1.2.1.22). Catalysed by lactaldehyde dehydrogenase / glycolaldehyde dehydrogenase: JMA_14470.
* (S)-Lactaldehyde => (S)-Lactate. (S)-Lactaldehyde + NAD+ + H2O <=> (S)-Lactate + NADH + H+ (R01446, EC 1.2.1.22). Catalysed by lactaldehyde dehydrogenase / glycolaldehyde dehydrogenase: JMA_14470.
* (R)-S-Lactoylglutathione <=> Methylglyoxal. (R)-S-Lactoylglutathione <=> Glutathione + Methylglyoxal (R02530, EC 4.4.1.5). Catalysed by lactoylglutathione lyase: JMA_10350.

## Compounds on the reference map, across all species
Pyruvate; Acetyl-CoA; Acetate; Oxaloacetate; Succinate; Formate; Thiamin diphosphate; Phosphoenolpyruvate; Malonyl-CoA; Acetaldehyde; Fumarate; (S)-Malate; (S)-Lactate; Acetyl phosphate; (R)-Lactate; Acetoacetyl-CoA; (S)-Lactaldehyde; Ethanol; Methylglyoxal; (R)-Lactaldehyde; (R)-2-Hydroxybutane-1,2,4-tricarboxylate; (R)-2-Ethylmalate; alpha-Isopropylmalate; Acetylenedicarboxylate; (R)-S-Lactoylglutathione; 2-Hydroxyethylenedicarboxylate; 2-(alpha-Hydroxyethyl)thiamine diphosphate; Acetyl adenylate; 2-Propylmalate; Enzyme N6-(lipoyl)lysine; Enzyme N6-(dihydrolipoyl)lysine; [Dihydrolipoyllysine-residue acetyltransferase] S-acetyldihydrolipoyllysine

## Modules complete in this genome
* Phosphate acetyltransferase-acetate kinase pathway, acetyl-CoA => acetate (M00579)
* Pyruvate oxidation, pyruvate => acetyl-CoA (M00307)

## Related pathways
* Glycolysis / Gluconeogenesis; Citrate cycle (TCA cycle); Fatty acid biosynthesis; Alanine, aspartate and glutamate metabolism; Glycine, serine and threonine metabolism; Valine, leucine and isoleucine biosynthesis; Lysine biosynthesis; Glyoxylate and dicarboxylate metabolism; Propanoate metabolism; Butanoate metabolism; Nicotinate and nicotinamide metabolism
